Dafachronic acid biosynthesis in Lingula anatina

Class: Steroid hormone biosynthesis. Proteins placed by automatic annotation (unreviewed entries).

Member: cholesterol 7-desaturase (EC 1.14.19.21). Genes: LOC106177872 (A0A1S3K1H0)
  cholesterol + NADPH + O2 + H(+) = 7-dehydrocholesterol + NADP(+) + 2 H2O [RHEA:45024]
  cholesterol + NADH + O2 + H(+) = 7-dehydrocholesterol + NAD(+) + 2 H2O [RHEA:51644]
